AHI1
Organism: Homo sapiens
Evidence: text mining, prediction, high-throughput screens or automatic expansion of pathway diagrams; not curated as such by hand
Identifier: Q8N157
Protein name: Jouberin

Text-mined or predicted regulation:
Transcription factors without a cited paper, each regulates transcription of AHI1: ARID3A, ATF1, BHLHE22, DUX4, E2F5, FOSL1, GATA1, GTF2B, IKZF1, IRF9, JUN, JUND, LYL1, MEF2A, MEIS2, NEUROD1, NFE2, SMAD1, SOX6, STAT2, STAT5A, STAT5B, TCF7, TFDP1, ZBED1, ZEB2, ZNF197, ZNF24, ZNF639, ZNF644 [ReMap, DoRothEA confidence D]; CEBPA, CTCF, E2F4, EGR1, ETS1, FOS, FOXA1, GATA3, HNF4A, MITF, SPI1, STAT1, TFAP2C [PAZAR, DoRothEA confidence D]; CUX1 [JASPAR, ReMap, DoRothEA confidence C]; E2F1 [ENCODE-proximal, PAZAR, DoRothEA confidence D]; GATA2, TAL1 [PAZAR, ReMap, DoRothEA confidence B]; TCF4 [ENCODE-proximal]